1,6-anhydro-N-acetylmuramate degradation in Pseudidiomarina marina

Class: Amino-sugar metabolism. Proteins placed by automatic annotation (unreviewed entries).

Member: anhydro-N-acetylmuramic acid kinase (EC 2.7.1.170). Genes: anmK (CWI76_10790, A0A432YD44)
  1,6-anhydro-N-acetyl-beta-muramate + ATP + H2O = N-acetyl-D-muramate 6-phosphate + ADP + H(+) [RHEA:24952]
